Organism: Eucalyptus grandis
Source: MapMan bin assignment (PLAZA 5.0)

Protein kinase (1):
- LOC104453817 (serine/threonine-protein kinase STN7, chloroplastic)

Protein kinase (1):
- LOC104425120 (serine/threonine-protein kinase STN8, chloroplastic)

Phosphatase (1):
LOC104437648

Phosphatase (1):
LOC104422352

MapMan bin: Photosynthesis > photophosphorylation > photosystem II > photosynthetic acclimation > regulatory phosphorylation
Identifier: 1.1.1.5.1
Parent bin: Photosynthesis > photophosphorylation > photosystem II > photosynthetic acclimation
Child terms with annotated genes: Photosynthesis > photophosphorylation > photosystem II > photosynthetic acclimation > regulatory phosphorylation > protein kinase (STN7) (1); Photosynthesis > photophosphorylation > photosystem II > photosynthetic acclimation > regulatory phosphorylation > protein kinase (STN8) (1); Photosynthesis > photophosphorylation > photosystem II > photosynthetic acclimation > regulatory phosphorylation > phosphatase (PPH1/TAP38) (1); Photosynthesis > photophosphorylation > photosystem II > photosynthetic acclimation > regulatory phosphorylation > phosphatase (PBCP) (1)
